Propanoate metabolism - Nakamurella sp. PAMC28650
KEGG pathway naka00640
Organism: Nakamurella sp. PAMC28650 (Prokaryotes > Bacteria > Actinomycetota > Nakamurella)
The steps and any description are KEGG's general ones. This genome's genes are matched to them by orthology.
Class: Metabolism > Carbohydrate metabolism

Propanoyl-CoA metabolism, propanoyl-CoA => succinyl-CoA (module M00741, complete in this genome):
(1) Propanoyl-CoA => (S)-Methylmalonyl-CoA. ATP + Propanoyl-CoA + HCO3- <=> ADP + Orthophosphate + (S)-Methylmalonyl-CoA (R01859, EC 6.4.1.3). Catalysed by acetyl-CoA/propionyl-CoA/long-chain acyl-CoA carboxylase, biotin carboxylase, biotin carboxyl carrier protein: H7F38_21030; acetyl-CoA/propionyl-CoA carboxylase carboxyl transferase subunit: H7F38_18530; propionyl-CoA/long-chain acyl-CoA carboxylase carboxyl transferase subunit: H7F38_21020.
(2) (S)-Methylmalonyl-CoA <=> (R)-Methylmalonyl-CoA. (R)-Methylmalonyl-CoA <=> (S)-Methylmalonyl-CoA (R02765, EC 5.1.99.1). Catalysed by methylmalonyl-CoA/ethylmalonyl-CoA epimerase: mce (H7F38_15835).
(3) (R)-Methylmalonyl-CoA <=> Succinyl-CoA (R00833, EC 5.4.99.2). Catalysed by methylmalonyl-CoA mutase: scpA (H7F38_11025), H7F38_11030.

Further reactions:
3-Oxopropanoate => Acetyl-CoA. 3-Oxopropanoate + CoA + NAD+ <=> Acetyl-CoA + CO2 + NADH + H+ (R00705, EC 1.2.1.18, 1.2.1.27). Catalysed by malonate-semialdehyde dehydrogenase (acetylating) / methylmalonate-semialdehyde dehydrogenase: H7F38_23485.
3-Oxopropanoate => Acetyl-CoA. 3-Oxopropanoate + CoA + NADP+ <=> Acetyl-CoA + CO2 + NADPH + H+ (R00706, EC 1.2.1.18). Catalysed by malonate-semialdehyde dehydrogenase (acetylating) / methylmalonate-semialdehyde dehydrogenase: H7F38_23485.
(Z)-But-2-ene-1,2,3-tricarboxylate <=> (2S,3R)-3-Hydroxybutane-1,2,3-tricarboxylate. (2S,3R)-3-Hydroxybutane-1,2,3-tricarboxylate <=> (Z)-But-2-ene-1,2,3-tricarboxylate + H2O (R04425, EC 4.2.1.99). Catalysed by aconitate hydratase A / 2-methylisocitrate dehydratase: acnA (H7F38_17385).
(2S,3R)-3-Hydroxybutane-1,2,3-tricarboxylate <=> Succinate. (2S,3R)-3-Hydroxybutane-1,2,3-tricarboxylate <=> Pyruvate + Succinate (R00409, EC 4.1.3.30). Catalysed by isocitrate/methylisocitrate lyase: aceA (H7F38_24820).
Propanoyl-CoA <=> Propionyladenylate. Propionyladenylate + CoA <=> AMP + Propanoyl-CoA (R00926, EC 6.2.1.1). Catalysed by acetyl-CoA synthetase: acs (H7F38_07585), acs (H7F38_20560).
Propionyladenylate <=> Propanoate. ATP + Propanoate <=> Diphosphate + Propionyladenylate (R01354, EC 6.2.1.1). Catalysed by acetyl-CoA synthetase: acs.
Propanoyl phosphate <=> Propanoyl-CoA. Propanoyl-CoA + Orthophosphate <=> Propanoyl phosphate + CoA (R00921, EC 2.3.1.8). Catalysed by phosphate acetyltransferase: pta (H7F38_06735).
Thiamin diphosphate + 2-Oxobutanoate => 2-(alpha-Hydroxypropyl)thiamine diphosphate. 2-Oxobutanoate + Thiamin diphosphate <=> 2-(alpha-Hydroxypropyl)thiamine diphosphate + CO2 (R10996, EC 1.2.4.4). Catalysed by 2-oxoisovalerate dehydrogenase E1 component subunit alpha: pdhA (H7F38_06320); 2-oxoisovalerate dehydrogenase E1 component subunit beta: H7F38_06325.
2-(alpha-Hydroxypropyl)thiamine diphosphate + Enzyme N6-(lipoyl)lysine <=> Enzyme N6-(S-propyldihydrolipoyl)lysine + Thiamin diphosphate (R10997, EC 1.2.4.4). Catalysed by 2-oxoisovalerate dehydrogenase E1 component subunit alpha: pdhA; 2-oxoisovalerate dehydrogenase E1 component subunit beta: H7F38_06325.
Enzyme N6-(S-propyldihydrolipoyl)lysine => Enzyme N6-(dihydrolipoyl)lysine + Propanoyl-CoA. Propanoyl-CoA + Enzyme N6-(dihydrolipoyl)lysine <=> CoA + Enzyme N6-(S-propyldihydrolipoyl)lysine (R10998, EC 2.3.1.168). Catalysed by 2-oxoisovalerate dehydrogenase E2 component (dihydrolipoyl transacylase): H7F38_06330.
Enzyme N6-(dihydrolipoyl)lysine => Enzyme N6-(lipoyl)lysine. Enzyme N6-(dihydrolipoyl)lysine + NAD+ <=> Enzyme N6-(lipoyl)lysine + NADH + H+ (R07618, EC 1.8.1.4). Catalysed by dihydrolipoyl dehydrogenase: lpdA (H7F38_20150).
Propanoate <=> Propanoyl phosphate. ATP + Propanoate <=> ADP + Propanoyl phosphate (R01353, EC 2.7.2.1). Catalysed by acetate kinase: H7F38_06740.
beta-Alanine <=> 3-Oxopropanoate. beta-Alanine + 2-Oxoglutarate <=> 3-Oxopropanoate + L-Glutamate (R00908, EC 2.6.1.19). Catalysed by 4-aminobutyrate aminotransferase / (S)-3-amino-2-methylpropionate transaminase / 5-aminovalerate transaminase: gabT (H7F38_10820).
Acetyl-CoA => Malonyl-CoA. ATP + Acetyl-CoA + HCO3- <=> ADP + Orthophosphate + Malonyl-CoA (R00742, EC 6.4.1.2). Catalysed by acetyl-CoA/propionyl-CoA/long-chain acyl-CoA carboxylase, biotin carboxylase, biotin carboxyl carrier protein: H7F38_21030; acetyl-CoA/propionyl-CoA carboxylase carboxyl transferase subunit: H7F38_18530.
(S)-Methylmalonate semialdehyde => Propanoyl-CoA. (S)-Methylmalonate semialdehyde + CoA + NAD+ <=> Propanoyl-CoA + CO2 + NADH + H+ (R00935, EC 1.2.1.27). Catalysed by malonate-semialdehyde dehydrogenase (acetylating) / methylmalonate-semialdehyde dehydrogenase: H7F38_23485.
Succinate <=> Succinyl-CoA. ATP + Succinate + CoA <=> ADP + Orthophosphate + Succinyl-CoA (R00405, EC 6.2.1.5). Catalysed by succinyl-CoA synthetase alpha subunit: sucD (H7F38_10630); succinyl-CoA synthetase beta subunit: sucC (H7F38_10625).

Modules complete in this genome:
Propanoyl-CoA metabolism, propanoyl-CoA => succinyl-CoA (M00741)
